Organism: Thiocapsa rosea. Proteins placed by automatic annotation (unreviewed entries).

Sub-pathway: CoA from (R)-pantothenate
Step 1 of 5: pantothenate kinase (EC 2.7.1.33). Genes: coaX (BDD21_0745, A0A495V1V9)
  (R)-pantothenate + ATP = (R)-4'-phosphopantothenate + ADP + H(+) [RHEA:16373]
Step 3 of 5: phosphopantothenoylcysteine decarboxylase (EC 4.1.1.36); phosphopantothenate--cysteine ligase (CTP) (EC 6.3.2.5). Genes: coaBC (BDD21_1584, A0A495V772)
  N-[(R)-4-phosphopantothenoyl]-L-cysteine + H(+) = (R)-4'-phosphopantetheine + CO2 [RHEA:16793]
  (R)-4'-phosphopantothenate + L-cysteine + CTP = N-[(R)-4-phosphopantothenoyl]-L-cysteine + CMP + diphosphate + H(+) [RHEA:19397]
Step 4 of 5: pantetheine-phosphate adenylyltransferase (EC 2.7.7.3). Genes: coaD (BDD21_1275, A0A495V3D7)
  (R)-4'-phosphopantetheine + ATP + H(+) = 3'-dephospho-CoA + diphosphate [RHEA:19801]
Step 5 of 5: dephospho-CoA kinase (EC 2.7.1.24). Genes: coaE (BDD21_0475, A0A495V1F5)
  3'-dephospho-CoA + ATP = ADP + CoA + H(+) [RHEA:18245]

Pathway: coenzyme A biosynthesis (cofactor biosynthesis) in Thiocapsa rosea.
